Pathway: Lysosome - Tessaracoccus aquimaris
KEGG pathway tes04142
Organism: Tessaracoccus aquimaris (Prokaryotes > Bacteria > Actinomycetota > Tessaracoccus)
Genes are placed on KEGG's reference pathway by orthology. The organism may not use every step.
Class: Cellular Processes > Transport and catabolism

## Genes
* BW730_16340: sulfatase modifying factor 1 (C-alpha-formyglycine-generating enzyme 1) [K13444; EC 1.8.3.7]
* BW730_06425: hypothetical protein [K24915]
* BW730_09120: hypothetical protein [K01206; EC 3.2.1.51]
* BW730_10555: alpha-L-fucosidase [K01206; EC 3.2.1.51]
* BW730_10590: alpha-L-fucosidase [K01206; EC 3.2.1.51]
* BW730_16805: alpha-L-fucosidase [K01206; EC 3.2.1.51]
* BW730_16770: beta-hexosaminidase [K12373; EC 3.2.1.52]
* BW730_02485: hypothetical protein [K01192; EC 3.2.1.25]
